Organism: Terrihabitans soli. Proteins placed by automatic annotation (unreviewed entries).

Member: glycine hydroxymethyltransferase (EC 2.1.2.1); D-alanine 2-hydroxymethyltransferase (EC 2.1.2.7). Genes: glyA (IZ6_13590, A0A6S6QJY2)
  (6R)-5,10-methylene-5,6,7,8-tetrahydrofolate + glycine + H2O = (6S)-5,6,7,8-tetrahydrofolate + L-serine [RHEA:15481]
  (6R)-5,10-methylene-5,6,7,8-tetrahydrofolate + D-alanine + H2O = 2-methylserine + (6S)-5,6,7,8-tetrahydrofolate [RHEA:10064]
Member: methylenetetrahydrofolate reductase (NADH) (EC 1.5.1.54); methylenetetrahydrofolate reductase [NAD(P)H] (EC 1.5.1.20). Genes: IZ6_22090 (A0A6S6QM26)
  (6S)-5-methyl-5,6,7,8-tetrahydrofolate + NAD(+) = (6R)-5,10-methylene-5,6,7,8-tetrahydrofolate + NADH + H(+) [RHEA:19821]
Member: methylenetetrahydrofolate dehydrogenase (NADP(+)) (EC 1.5.1.5); methenyltetrahydrofolate cyclohydrolase (EC 3.5.4.9). Genes: folD (IZ6_00860, A0A6S6QQK3)
  (6R)-5,10-methylene-5,6,7,8-tetrahydrofolate + NADP(+) = (6R)-5,10-methenyltetrahydrofolate + NADPH [RHEA:22812]
  (6R)-5,10-methenyltetrahydrofolate + H2O = (6R)-10-formyltetrahydrofolate + H(+) [RHEA:23700]

Pathway: tetrahydrofolate interconversion (one-carbon metabolism) in Terrihabitans soli.
